Protein biosynthesis > translation initiation > Pre-Initiation Complex (PIC) module > eIF1 PIC assembly factor activity
Carica papaya, MapMan bin assignment (PLAZA 5.0)

Identifier: 17.4.1.1
Parent bin: Protein biosynthesis > translation initiation > Pre-Initiation Complex (PIC) module
Child terms with annotated genes: Protein biosynthesis > translation initiation > Pre-Initiation Complex (PIC) module > eIF1 PIC assembly factor activity > assembly factor (eIF1) (2); Protein biosynthesis > translation initiation > Pre-Initiation Complex (PIC) module > eIF1 PIC assembly factor activity > assembly factor (eIF1A) (1)

Protein biosynthesis > translation initiation > Pre-Initiation Complex (PIC) module > eIF1 PIC assembly factor activity > assembly factor (eIF1) (2):
- Cpa.g.sc12.304
- Cpa.g.sc97.57

Protein biosynthesis > translation initiation > Pre-Initiation Complex (PIC) module > eIF1 PIC assembly factor activity > assembly factor (eIF1A) (1):
- Cpa.g.sc132.54
